Heme biosynthesis in Ammonifex degensii KC4

Genome GCF_000024605.1 (Clostridia); 8 of 14 orthologous groups present.

- GlnS, Glutamyl-tRNA synthetase (COG0008; EC 6.1.1.17): ADEG_RS02670 (WP_211204590.1, 490 aa)
- HemA, Glutamyl-tRNA reductase (COG0373; EC 1.2.1.70): ADEG_RS06370 (WP_015739247.1, 436 aa)
- HemL, Glutamate-1-semialdehyde aminotransferase (COG0001; EC 5.4.3.8): ADEG_RS06335 (WP_015739240.1, 431 aa)
- HemB, Delta-aminolevulinic acid dehydratase (porphobilinogen synthase) (COG0113; EC 4.2.1.24): ADEG_RS06355 (WP_015739244.1, 324 aa)
- HemC, Porphobilinogen deaminase (COG0181; EC 2.5.1.61): ADEG_RS06365 (WP_015739246.1, 308 aa)
- HemD, Uroporphyrinogen-III synthase (COG1587; EC 4.2.1.75): ADEG_RS06360 (WP_015739245.1, 508 aa)
- HemN, Coproporphyrinogen III oxidase, SAM-dependent (COG0635; EC 1.3.98.3): ADEG_RS03055 (WP_015738629.1, 378 aa)
- CysG2, Siroheme synthase (precorrin-2 oxidase/ferrochelatase domain) (COG1648; EC 1.3.1.76): ADEG_RS06375 (WP_015739248.1, 209 aa)
Not found in this genome: HemE (COG0407), HemF (COG0408), FldA (COG0716), HemY (COG1232), HemJ (COG1981), HemH (COG0276)
